Adenosylcobalamin biosynthesis in Pararhizobium antarcticum

Class: Cofactor biosynthesis. Proteins placed by automatic annotation (unreviewed entries).

Sub-pathway: cob(II)yrinate a,c-diamide from precorrin-2 (aerobic route)
Step 9 of 10: hydrogenobyrinic acid a,c-diamide synthase (glutamine-hydrolyzing) (EC 6.3.5.9). Genes: cobB (AX760_14425, A0A657LVQ7)
  hydrogenobyrinate + 2 L-glutamine + 2 ATP + 2 H2O = hydrogenobyrinate a,c-diamide + 2 L-glutamate + 2 ADP + 2 phosphate + 2 H(+) [RHEA:12544]

Sub-pathway: adenosylcobalamin from cob(II)yrinate a,c-diamide
Step 2 of 7: corrinoid adenosyltransferase (EC 2.5.1.17). Genes: AX760_06200 (A0A657LNP5), AX760_14445 (A0A657LTW9)
  2 cob(II)yrinate a,c diamide + reduced [electron-transfer flavoprotein] + 2 ATP = 2 adenosylcob(III)yrinate a,c-diamide + 2 triphosphate + oxidized [electron-transfer flavoprotein] + 3 H(+) [RHEA:11528]
  2 cob(II)alamin + reduced [electron-transfer flavoprotein] + 2 ATP = 2 adenosylcob(III)alamin + 2 triphosphate + oxidized [electron-transfer flavoprotein] + 3 H(+) [RHEA:28671]
Step 5 of 7: adenosylcobinamide-phosphate guanylyltransferase (EC 2.7.7.62); adenosylcobinamide kinase (EC 2.7.1.156). Genes: AX760_14460 (A0A657LUW8)
  adenosylcob(III)inamide phosphate + GTP + H(+) = adenosylcob(III)inamide-GDP + diphosphate [RHEA:22712]
  adenosylcob(III)inamide + GTP = adenosylcob(III)inamide phosphate + GDP + H(+) [RHEA:15765]
  adenosylcob(III)inamide + ATP = adenosylcob(III)inamide phosphate + ADP + H(+) [RHEA:15769]
Step 7 of 7: adenosylcobinamide-GDP ribazoletransferase (EC 2.7.8.26). Genes: cobS (AX760_05590, A0A657LNW9)
  alpha-ribazole + adenosylcob(III)inamide-GDP = adenosylcob(III)alamin + GMP + H(+) [RHEA:16049]
  alpha-ribazole 5'-phosphate + adenosylcob(III)inamide-GDP = adenosylcob(III)alamin 5'-phosphate + GMP + H(+) [RHEA:23560]

Not placed at a step:
Member: threonine-phosphate decarboxylase (EC 4.1.1.81). Genes: AX760_14420 (A0A657LVC1)
  O-phospho-L-threonine + H(+) = (R)-1-aminopropan-2-yl phosphate + CO2 [RHEA:11492]
Other members. Genes: cobD (AX760_14415, A0A657LTY8), cobQ (AX760_14470, A0A657LU35), AX760_00545 (A0A657LYB9), AX760_00530 (A0A657LYE5), AX760_00550 (A0A657LZU7), AX760_00540 (A0A657LZW8), cobH (AX760_00555, A0A657M035), AX760_00535 (A0A657M2N2)
